Carbohydrate-active enzymes of one genome, by CAZy family (locus or protein name [GenBank protein]).
Glycoside Hydrolases (GH) in 85 proteins; GlycosylTransferases (GT) in 73 proteins; Polysaccharide Lyases (PL) in 1 proteins; Carbohydrate Esterases (CE) in 9 proteins; Auxiliary Activitys (AA) in 2 proteins; Carbohydrate-Binding Modules (CBM) in 30 proteins

GH1
  OIU81_25205 [WUW72832.1]
GH2
  OIU81_04675 [WUW69185.1]
GH3
  OIU81_23720 [WUW72567.1]
  OIU81_11775 [WUW70448.1]
  OIU81_25700 [WUW72919.1]
GH4
  OIU81_25110 [WUW72814.1]
  OIU81_24575 [WUW72723.1]
GH5
  OIU81_00915 [WUW68500.1]
  OIU81_32320 [WUW74106.1]
GH6
  OIU81_23310 [WUW72497.1]
GH13
  OIU81_26625 [WUW73087.1]
  OIU81_07945 (TreY) [WUW69770.1]
  OIU81_04580 [WUW69166.1]
  OIU81_07570 [WUW69698.1]
  OIU81_35605 [WUW74689.1]
  OIU81_26605 [WUW73084.1]
  OIU81_10895 (TreS) [WUW70290.1]
  OIU81_10890 [WUW70289.1]
GH15
  OIU81_28500 [WUW73429.1]
  OIU81_28925 [WUW73501.1]
  OIU81_40960 [WUW76156.1]
  OIU81_35275 [WUW74628.1]
  OIU81_36020 [WUW74760.1]
GH18
  OIU81_04865 [WUW69218.1]
  OIU81_03905 [WUW69047.1]
  OIU81_03370 [WUW68953.1]
GH20
  OIU81_23550 [WUW72535.1]
  OIU81_13495 [WUW70749.1]
  OIU81_22840 [WUW72412.1]
GH23
  OIU81_41570 [WUW76276.1]
  OIU81_15095 [WUW71032.1]
GH25
  OIU81_11435 [WUW70389.1]
  OIU81_02540 [WUW68791.1]
  OIU81_03385 [WUW68956.1]
  OIU81_10790 [WUW70271.1]
GH27
  OIU81_31870 [WUW74028.1]
GH27+CBM51
  OIU81_31255 [WUW73921.1]
GH31
  OIU81_32190 [WUW74085.1]
GH31+CBM51
  OIU81_29640 [WUW73629.1]
GH33
  OIU81_31610 [WUW73984.1]
  OIU81_05990 [WUW69421.1]
GH35
  OIU81_27770 [WUW73295.1]
GH38
  OIU81_07280 [WUW69644.1]
GH39
  OIU81_29275 [WUW75273.1]
GH42
  OIU81_21865 [WUW72239.1]
GH55
  OIU81_35280 [WUW74629.1]
GH64
  OIU81_28920 [WUW73500.1]
GH65
  OIU81_33425 [WUW74312.1]
GH65+CBM32
  OIU81_23705 [WUW72564.1]
GH77
  OIU81_24605 (MalQ) [WUW72728.1]
GH84+CBM32
  OIU81_24595 [WUW72726.1]
GH84+CBMnc
  OIU81_06910 [WUW69579.1]
GH89+CBM108
  OIU81_26665 [WUW73095.1]
GH92
  OIU81_04995 [WUW69243.1]
  OIU81_38295 (fragment) [WUW75397.1]
  OIU81_08235 [WUW69825.1]
GH101
  OIU81_27765 [WUW73294.1]
GH109
  OIU81_04585 [WUW69167.1]
GH136
  OIU81_07595 [WUW69703.1]
GH154
  OIU81_20855 [WUW72060.1]
GH171
  OIU81_29430 [WUW73595.1]
GH176
  OIU81_09105 [WUW69970.1]
GH178
  OIU81_26175 [WUW73007.1]
GH184
  OIU81_12270 [WUW70533.1]
GHnc
  OIU81_37320 [WUW75766.1]
  OIU81_27860 [WUW73310.1]
  OIU81_02525 [WUW68788.1]
  OIU81_12065 [WUW70495.1]
  OIU81_21775 [WUW72224.1]
  OIU81_24225 [WUW72657.1]
  OIU81_02535 [WUW68790.1]
  OIU81_12695 [WUW70610.1]
  OIU81_35890 [WUW74738.1]
GHnc+CBM50
  OIU81_18660 [WUW71681.1]
  OIU81_22040 [WUW72268.1]
  OIU81_29025 [WUW73519.1]
  OIU81_22035 [WUW72267.1]
  OIU81_01490 [WUW68604.1]
GT1
  OIU81_33885 [WUW74395.1]
  OIU81_26525 [WUW73069.1]
  OIU81_21645 [WUW72201.1]
  OIU81_00555 [WUW68437.1]
  OIU81_00600 [WUW68444.1]
  OIU81_04775 [WUW74930.1]
  OIU81_00580 [WUW68441.1]
  OIU81_35800 [WUW74723.1]
  OIU81_07670 [WUW69718.1]
GT2
  OIU81_22635 [WUW72374.1]
  OIU81_22645 [WUW72376.1]
  OIU81_29295 [WUW73569.1]
  OIU81_03330 [WUW68945.1]
  OIU81_22620 [WUW72371.1]
  OIU81_16985 [WUW71373.1]
  OIU81_22365 [WUW72327.1]
  OIU81_07845 [WUW69752.1]
  OIU81_23320 [WUW72499.1]
  OIU81_22665 [WUW72379.1]
  OIU81_22660 [WUW75187.1]
  OIU81_31390 [WUW75303.1]
  OIU81_16160 [WUW71218.1]
  OIU81_28890 [WUW73495.1]
  OIU81_33950 [WUW74408.1]
  OIU81_07470 [WUW69679.1]
  OIU81_13420 [WUW70737.1]
  OIU81_22105 [WUW75179.1]
  OIU81_38670 [WUW75455.1]
GT4
  OIU81_14745 (MshA) [WUW70969.1]
  OIU81_30465 [WUW73775.1]
  OIU81_39435 [WUW75578.1]
  OIU81_32020 [WUW74055.1]
  OIU81_32025 [WUW74056.1]
  OIU81_10785 [WUW70270.1]
  OIU81_01215 [WUW68556.1]
  OIU81_32680 [WUW74171.1]
  OIU81_38550 [WUW75435.1]
  OIU81_18705 [WUW71688.1]
  OIU81_26165 [WUW73005.1]
  OIU81_27150 [WUW73183.1]
  OIU81_40655 [WUW76098.1]
  OIU81_29030 [WUW73520.1]
  OIU81_12085 [WUW70499.1]
  OIU81_01220 [WUW68557.1]
  OIU81_22100 [WUW72279.1]
  OIU81_28900 [WUW73496.1]
  OIU81_23470 [WUW72523.1]
GT20
  OIU81_14545 [WUW70933.1]
GT28
  OIU81_27400 (MurG) [WUW73227.1]
  OIU81_07390 [WUW69664.1]
  OIU81_11030 [WUW70316.1]
  OIU81_38560 [WUW75927.1]
GT39
  OIU81_21755 [WUW72220.1]
GT51
  OIU81_23115 [WUW72460.1]
  OIU81_16060 [WUW71199.1]
  OIU81_12640 [WUW70599.1]
  OIU81_17875 [WUW75118.1]
  OIU81_11820 [WUW70455.1]
GT81
  OIU81_14540 [WUW70932.1]
GT87
  OIU81_24945 [WUW72787.1]
  OIU81_18715 [WUW71690.1]
  OIU81_14450 [WUW70914.1]
GT119
  OIU81_20835 [WUW75158.1]
  OIU81_18150 [WUW71583.1]
  OIU81_29240 [WUW75272.1]
  OIU81_24810 (RodA) [WUW72762.1]
  OIU81_27395 (FtsW) [WUW73226.1]
GTnc
  OIU81_29060 [WUW73526.1]
  OIU81_29290 [WUW73568.1]
  OIU81_25590 [WUW72898.1]
  OIU81_05375 [WUW69310.1]
  OIU81_22425 [WUW72339.1]
PL8
  OIU81_10260 [WUW70174.1]
CE4
  OIU81_18475 [WUW71645.1]
  OIU81_05615 [WUW69354.1]
  OIU81_38555 [WUW75436.1]
  OIU81_06435 [WUW69498.1]
CE4+GT2
  OIU81_33720 [WUW74367.1]
CE7
  OIU81_04705 [WUW69190.1]
CE9
  OIU81_14575 (NagA) [WUW70938.1]
CE14
  OIU81_12340 (MshB) [WUW70546.1]
  OIU81_12905 (McA) [WUW70649.1]
AA10
  OIU81_04045 [WUW69074.1]
  OIU81_29165 [WUW73547.1]
CBM13
  OIU81_00255 [WUW68385.1]
  OIU81_19240 [WUW75132.1]
CBM16+GH18
  OIU81_10445 [WUW70209.1]
CBM35
  OIU81_14590 [WUW70941.1]
CBM48+GH13
  OIU81_10845 (GlgX) [WUW70281.1]
  OIU81_07960 (TreZ) [WUW69772.1]
  OIU81_36025 (GlgX) [WUW74761.1]
  OIU81_26640 (PulA) [WUW73090.1]
  OIU81_10905 (GlgB) [WUW70292.1]
  OIU81_07940 (GlgX) [WUW69769.1]
CBM50
  OIU81_24190 [WUW72650.1]
  OIU81_06625 [WUW69532.1]
  OIU81_39115 [WUW75520.1]
  OIU81_36890 [WUW75686.1]
  OIU81_05765 [WUW69381.1]
CBM50+CBM50
  OIU81_41185 [WUW76200.1]
CBM51
  OIU81_08000 [WUW69780.1]
CBM61
  OIU81_00825 [WUW68483.1]
CBMnc
  OIU81_19780 [WUW71874.1]

Together, these records describe Streptomyces sp. NBC_01454.